One subsystem of EMBL GEMs Pelagibaca bermudensis HTCC2601, a genome-scale metabolic model of Pelagibaca bermudensis HTCC2601: 5 reactions and 2 genes.
The model file names no subsystems; reactions are grouped by the subsystem or pathway that their identifiers have in BiGG, VMH, KEGG or MetaCyc, so a group may be only a fragment of its pathway.

1. 3-hydroxyacyl-CoA dehydratase (3-hydroxyisobutyryl-CoA) (mitochondria), EC 4.2.1.17
   H2O + 2-Methylprop-2-enoyl-CoA => (S)-3-Hydroxyisobutyryl-CoA  (cytosol)

2. 2 Methylprop 2 enoyl CoA  2 Methylbut 2 enoyl CoA, EC 4.2.1.17
   H2O + Trans-2-Methylbut-2-enoyl-CoA <=> (S)-3-Hydroxy-2-methylbutyryl-CoA  (cytosol)
   Genes: WP_007794788.1

3. 3 hydroxyacyl CoA dehydrogenase  2 Methylacetoacetyl CoA, EC 1.1.1.35
   NAD+ + (S)-3-Hydroxy-2-methylbutyryl-CoA <=> H+ + NADH + 2-Methyl-3-acetoacetyl-CoA  (cytosol)

4. 2-Methylacetyl-CoA thiolase, EC 2.3.1.9
   CoA + 2-Methyl-3-acetoacetyl-CoA => Acetyl-CoA + Propanoyl-CoA  (cytosol)
   Genes: JF542_RS11720

5. 2-oxoisovalerate dehydrogenase (acylating; 3-methyl-2-oxopentanoate), EC 1.2.1.25
   (S)-3-Methyl-2-oxopentanoate + CoA + NAD+ => CO2 + NADH + 2-Methylbutanoyl-CoA  (cytosol)

Genes: WP_007794788.1, JF542_RS11720

Subsystem: Valine, leucine and isoleucine degradation